Cellular respiration > oxidative phosphorylation > NADH dehydrogenase complex > non-core modules > beta subcomplex > component NDUFB10
Triticum aestivum, MapMan bin assignment (PLAZA 5.0)

Identifier: 2.4.1.4.2.8
Parent bin: Cellular respiration > oxidative phosphorylation > NADH dehydrogenase complex > non-core modules > beta subcomplex

Genes assigned to this bin (3):
- LOC123125985 (NADH dehydrogenase [ubiquinone] 1 beta subcomplex subunit 10-B)
- LOC123181475 (NADH dehydrogenase [ubiquinone] 1 beta subcomplex subunit 10-B)
- TraesCS1A03G0520500
